Organism: Ovis aries

Ligands in cell-cell communication lists:
GRP (Gastrin-releasing peptide): listed by ConnectomeDB2025; inferred from the human pair; PMID 11112777, 30840614

Receptor: BRS3
Protein name: Bombesin receptor subtype-3